Organism: Rhizoclosmatium globosum. Proteins placed by automatic annotation (unreviewed entries).

Sub-pathway: AMP from IMP
Step 1 of 2: adenylosuccinate synthase (EC 6.3.4.4). Genes: BCR33DRAFT_758969 (A0A1Y2BQ30)
  IMP + L-aspartate + GTP = N(6)-(1,2-dicarboxyethyl)-AMP + GDP + phosphate + 2 H(+) [RHEA:15753]
Step 2 of 2: adenylosuccinate lyase (EC 4.3.2.2). Genes: BCR33DRAFT_846453 (A0A1Y2CV13)
  (2S)-2-[5-amino-1-(5-phospho-beta-D-ribosyl)imidazole-4-carboxamido]succinate = 5-amino-1-(5-phospho-beta-D-ribosyl)imidazole-4-carboxamide + fumarate [RHEA:23920]
  N(6)-(1,2-dicarboxyethyl)-AMP = fumarate + AMP [RHEA:16853]

Pathway: AMP biosynthesis via de novo pathway (purine metabolism) in Rhizoclosmatium globosum.
